Organism: Oryza brachyantha
Source: MapMan bin assignment (PLAZA 5.0)

Genes assigned to this bin (1):
- OB03G21650

MapMan bin: External stimuli response > symbiont > symbiosis signalling pathway > NSP1-NSP2 nodulation initiation complex > component NSP2
Identifier: 26.10.1.6.2
Parent bin: External stimuli response > symbiont > symbiosis signalling pathway > NSP1-NSP2 nodulation initiation complex
